# Alanine, aspartate and glutamate metabolism - Syntrophotalea acetylenica
KEGG pathway pace00250
Organism: Syntrophotalea acetylenica (Prokaryotes > Bacteria > Thermodesulfobacteriota > Syntrophotalea)
Projected from a reference pathway through KEGG orthologs, so not all of it need apply to this organism.
Class: Metabolism > Amino acid metabolism

Reactions:
Succinate semialdehyde => Succinate. Succinate semialdehyde + NAD+ + H2O <=> Succinate + NADH + H+ (R00713, EC 1.2.1.16). Catalysed by succinate-semialdehyde dehydrogenase / glutarate-semialdehyde dehydrogenase: A6070_09920.
Succinate semialdehyde => Succinate. Succinate semialdehyde + NADP+ + H2O <=> Succinate + NADPH + H+ (R00714, EC 1.2.1.16, 1.2.1.79). Catalysed by succinate-semialdehyde dehydrogenase / glutarate-semialdehyde dehydrogenase: A6070_09920.
L-Glutamate <=> Ammonia + 2-Oxoglutarate. L-Glutamate + NAD+ + H2O <=> 2-Oxoglutarate + Ammonia + NADH + H+ (R00243, EC 1.4.1.3). Catalysed by glutamate dehydrogenase (NAD(P)+): A6070_04920.
L-Glutamate <=> Ammonia + 2-Oxoglutarate. L-Glutamate + NADP+ + H2O <=> 2-Oxoglutarate + Ammonia + NADPH + H+ (R00248, EC 1.4.1.13, 1.4.1.3, 1.4.1.4). Catalysed by glutamate dehydrogenase (NAD(P)+): A6070_04920; glutamate dehydrogenase (NADP+): A6070_11315; glutamate synthase (NADPH) large chain: A6070_01510, A6070_02420; glutamate synthase (NADPH) small chain: A6070_02755, A6070_11820.
L-Glutamine + 2-Oxoglutarate => L-Glutamate. 2 L-Glutamate + NADP+ <=> L-Glutamine + 2-Oxoglutarate + NADPH + H+ (R00114, EC 1.4.1.13). Catalysed by glutamate synthase (NADPH) large chain: A6070_01510, A6070_02420; glutamate synthase (NADPH) small chain: A6070_02755, A6070_11820.
L-Glutamate => L-Glutamine. ATP + L-Glutamate + Ammonia <=> ADP + Orthophosphate + L-Glutamine (R00253, EC 6.3.1.2). Catalysed by glutamine synthetase: glnA (A6070_06865).
L-Glutamine => Ammonia + L-Glutamate. L-Glutamine + H2O <=> L-Glutamate + Ammonia (R00256, EC 3.5.1.2, 6.3.5.5). Catalysed by carbamoyl-phosphate synthase large subunit: carB (A6070_07200), carB (A6070_13790); carbamoyl-phosphate synthase small subunit: A6070_07195; phosphoribosylformylglycinamidine synthase subunit PurQ / glutaminase: A6070_05390.
L-Glutamine => Carbamoyl phosphate. 2 ATP + L-Glutamine + HCO3- + H2O <=> 2 ADP + Orthophosphate + L-Glutamate + Carbamoyl phosphate (R00575, EC 6.3.5.5). Catalysed by carbamoyl-phosphate synthase large subunit: carB; carbamoyl-phosphate synthase small subunit: A6070_07195.
L-Glutamine => D-Glucosamine 6-phosphate. L-Glutamine + D-Fructose 6-phosphate <=> L-Glutamate + D-Glucosamine 6-phosphate (R00768, EC 2.6.1.16). Catalysed by glutamine---fructose-6-phosphate transaminase (isomerizing): A6070_01880.
L-Glutamine => 5-Phosphoribosylamine. 5-Phosphoribosylamine + Diphosphate + L-Glutamate <=> L-Glutamine + 5-Phospho-alpha-D-ribose 1-diphosphate + H2O (R01072, EC 2.4.2.14). Catalysed by amidophosphoribosyltransferase: A6070_05385.
Pyruvate => L-Alanine. L-Alanine + NAD+ + H2O <=> Pyruvate + Ammonia + NADH + H+ (R00396, EC 1.4.1.1). Catalysed by alanine dehydrogenase: A6070_02035.
L-Aspartate <=> Oxaloacetate. L-Aspartate + 2-Oxoglutarate <=> Oxaloacetate + L-Glutamate (R00355, EC 2.6.1.1). Catalysed by aspartate aminotransferase: A6070_08185.
L-Aspartate => Fumarate. L-Aspartate <=> Fumarate + Ammonia (R00490, EC 4.3.1.1). Catalysed by aspartate ammonia-lyase: A6070_07120.
L-Aspartate <=> D-Aspartate (R00491, EC 5.1.1.13). Catalysed by aspartate racemase: A6070_09515.
L-Aspartate <=> L-Asparagine. ATP + L-Aspartate + L-Glutamine + H2O <=> AMP + Diphosphate + L-Asparagine + L-Glutamate (R00578, EC 6.3.5.4). Catalysed by asparagine synthase (glutamine-hydrolysing): A6070_07525, A6070_13030.
L-Aspartate => N6-(1,2-Dicarboxyethyl)-AMP. GTP + IMP + L-Aspartate <=> GDP + Orthophosphate + N6-(1,2-Dicarboxyethyl)-AMP (R01135, EC 6.3.4.4). Catalysed by adenylosuccinate synthase: A6070_14320.
N6-(1,2-Dicarboxyethyl)-AMP => Fumarate. N6-(1,2-Dicarboxyethyl)-AMP <=> Fumarate + AMP (R01083, EC 4.3.2.2). Catalysed by adenylosuccinate lyase: A6070_13090.
L-Aspartate => N-Carbamoyl-L-aspartate. Carbamoyl phosphate + L-Aspartate <=> Orthophosphate + N-Carbamoyl-L-aspartate (R01397, EC 2.1.3.2). Catalysed by aspartate carbamoyltransferase catalytic subunit: A6070_07185.
L-Aspartate => N-(L-Arginino)succinate. ATP + L-Citrulline + L-Aspartate <=> AMP + Diphosphate + N-(L-Arginino)succinate (R01954, EC 6.3.4.5). Catalysed by argininosuccinate synthase: A6070_03230.
N-(L-Arginino)succinate => Fumarate. N-(L-Arginino)succinate <=> Fumarate + L-Arginine (R01086, EC 4.3.2.1). Catalysed by argininosuccinate lyase: A6070_03225.
